Organism: Enterobacter cloacae. Proteins placed by automatic annotation (unreviewed entries).

Sub-pathway: UMP from orotate
Step 2 of 2: orotidine-5'-phosphate decarboxylase (EC 4.1.1.23). Genes: pyrF (A0A0U3SL66)
  orotidine 5'-phosphate + H(+) = UMP + CO2 [RHEA:11596]

Pathway: UMP biosynthesis via de novo pathway (pyrimidine metabolism) in Enterobacter cloacae.
